One subsystem of EMBL GEMs Marinobacter hydrocarbonoclasticus ATCC 49840, a genome-scale metabolic model of Marinobacter hydrocarbonoclasticus ATCC 49840: 3 reactions and 5 genes.
The model file names no subsystems; reactions are grouped by the subsystem or pathway that their identifiers have in BiGG, VMH, KEGG or MetaCyc, so a group may be only a fragment of its pathway.

- Glycolate + O2 -> Glyoxylate + Hydrogen peroxide in the cytosol. Glycolate oxidase (EC 1.1.3.15), encoded by glcF [WP_014422550_1] and glcE [WP_014422551_1] and MARHY_RS15005 [WP_022990758_1].
- Glyoxylate + H2O + NAD+ -> 2 H+ + NADH + Oxalate in the cytosol. Glyoxylate oxidase, encoded by MARHY_RS13580 [WP_014422296_1].
- Glyoxylate + L-Serine <-> Glycine + Hydroxypyruvate in the cytosol. Serine-glyoxilate aminotransferase (EC 2.6.1.45), encoded by MARHY_RS05490 [WP_014420917_1].

Genes: MARHY_RS13580, glcF, glcE, MARHY_RS15005, MARHY_RS05490

Subsystem: Glyoxylate and dicarboxylate metabolism